One subsystem of AGORA2 Virgibacillus senegalensis SK 1, a genome-scale metabolic model of Virgibacillus senegalensis SK 1, version 2.01: 4 reactions and 4 genes.

- Adenine + 5-Phospho-alpha-D-ribose 1-diphosphate => AMP + Diphosphate in the cytosol. Adenine Phosphoribosyltransferase (EC 2.4.2.7, 2.4.2.8), encoded by BN1067_RS11910.
- Guanine + 5-Phospho-alpha-D-ribose 1-diphosphate => GMP + Diphosphate in the cytosol. Guanine Phosphoribosyltransferase (EC 2.4.2.22, 2.4.2.7, 2.4.2.8), encoded by BN1067_RS00110.
- Hypoxanthine + 5-Phospho-alpha-D-ribose 1-diphosphate => IMP + Diphosphate in the cytosol. Hypoxanthine Phosphoribosyltransferase (Hypoxanthine) (EC 2.4.2.8), encoded by BN1067_RS00110.
- 5-Phospho-alpha-D-ribose 1-diphosphate + uracil => Diphosphate + UMP in the cytosol. uracil phosphoribosyltransferase (EC 2.4.2.9), encoded by BN1067_RS15505 and (BN1067_RS06560 or BN1067_RS15505).

Subsystem: Nucleotide salvage pathway